Pathway: Carotenoid biosynthesis - Brassica oleracea (wild cabbage)
KEGG pathway boe00906
Organism: Brassica oleracea (wild cabbage) (Eukaryotes > Plants > Eudicots > Mustard family)
The steps and any description are KEGG's general ones. This genome's genes are matched to them by orthology.
Class: Metabolism > Metabolism of terpenoids and polyketides

Lycopene biosynthesis, geranylgeranyl-PP => lycopene (module M00097, complete in this genome):
(1) Geranylgeranyl diphosphate => Prephytoene diphosphate. 2 Geranylgeranyl diphosphate <=> Diphosphate + Prephytoene diphosphate (R02065, EC 2.5.1.32). Catalysed by 15-cis-phytoene synthase: 106319404, 106327868, 106328862.
(2) Prephytoene diphosphate => 15-cis-Phytoene. Prephytoene diphosphate <=> Diphosphate + 15-cis-Phytoene (R04218, EC 2.5.1.32). Catalysed by 15-cis-phytoene synthase: 106319404, 106327868, 106328862.
(3) 15-cis-Phytoene => 15,9'-dicis-Phytofluene. 15-cis-Phytoene + Plastoquinone <=> 15,9'-dicis-Phytofluene + Plastoquinol (R09653, EC 1.3.5.5). Catalysed by 15-cis-phytoene desaturase: 106336235, 106342038.
(4) 15,9'-dicis-Phytofluene => 9,15,9'-tricis-zeta-Carotene. 15,9'-dicis-Phytofluene + Plastoquinone <=> 9,15,9'-tricis-zeta-Carotene + Plastoquinol (R09654, EC 1.3.5.5). Catalysed by 15-cis-phytoene desaturase: 106336235, 106342038.
(5) 9,15,9'-tricis-zeta-Carotene <=> 9,9'-dicis-zeta-Carotene (R09655, EC 5.2.1.12). Catalysed by zeta-carotene isomerase: 106343736.
(6) 9,9'-dicis-zeta-Carotene => 7,9,9'-tricis-Neurosporene. 9,9'-dicis-zeta-Carotene + Quinone <=> 7,9,9'-tricis-Neurosporene + Hydroquinone (R09656, EC 1.3.5.6). Catalysed by zeta-carotene desaturase: 106295419.
(7) 7,9,9'-tricis-Neurosporene => 7,9,7',9'-tetracis-Lycopene. 7,9,9'-tricis-Neurosporene + Quinone <=> 7,9,7',9'-tetracis-Lycopene + Hydroquinone (R09658, EC 1.3.5.6). Catalysed by zeta-carotene desaturase: 106295419.
(8) 7,9,7',9'-tetracis-Lycopene <=> Lycopene (R07512, EC 5.2.1.13). Catalysed by prolycopene isomerase: 106307135.
(9) From the product of step 2: 15-cis-Phytoene => all-trans-Phytofluene. Reaction R09692. No gene is listed for this step.
(10) all-trans-Phytofluene => all-trans-zeta-Carotene. all-trans-Phytofluene + Acceptor <=> all-trans-zeta-Carotene + Reduced acceptor (R04787, EC 1.3.5.5). Catalysed by 15-cis-phytoene desaturase: 106336235, 106342038.
(11) all-trans-zeta-Carotene => all-trans-Neurosporene. all-trans-zeta-Carotene + Reduced acceptor + Oxygen <=> all-trans-Neurosporene + 2 H2O + Acceptor (R04798, EC 1.3.5.6). Catalysed by zeta-carotene desaturase: 106295419.
(12) all-trans-Neurosporene => Lycopene. all-trans-Neurosporene + Reduced acceptor + Oxygen <=> Lycopene + Acceptor + 2 H2O (R04800, EC 1.3.5.6). Catalysed by zeta-carotene desaturase: 106295419.

Abscisic acid biosynthesis, plants, 9'-cis-neoxanthin/9-cis-violaxanthin => abscisic acid (module M00372, complete in this genome):
(1) 9'-cis-Neoxanthin => Xanthoxin. 9'-cis-Neoxanthin + Oxygen <=> Xanthoxin + C25-Allenic-apo-aldehyde (R06952, EC 1.13.11.51). Catalysed by 9-cis-epoxycarotenoid dioxygenase: 106293405, 106296147, 106296637, 106299768, 106304727, 106305032, 106307955, 106326515, 106329010, 106332377.
(2) New starting compound: 9-cis-Violaxanthin => Xanthoxin. 9-cis-Violaxanthin + Oxygen <=> Xanthoxin + C25-Epoxy-apo-aldehyde (R06953, EC 1.13.11.51). Catalysed by 9-cis-epoxycarotenoid dioxygenase: 106293405, 106296147, 106296637, 106299768, 106304727, 106305032, 106307955, 106326515, 106329010, 106332377.
(3) Xanthoxin => Abscisic aldehyde. Xanthoxin + NAD+ <=> Abscisic aldehyde + NADH + H+ (R06954, EC 1.1.1.288). Catalysed by xanthoxin dehydrogenase: 106300040.
(4) Abscisic aldehyde => Abscisate. Abscisic aldehyde + H2O + Oxygen <=> Abscisate + Hydrogen peroxide (R06957, EC 1.2.3.14). Catalysed by abscisic-aldehyde oxidase: 106341984.

Lutein biosynthesis, plants, lycopene => lutein (module M01040, complete in this genome):
(1) Lycopene <=> delta-Carotene (R06963, EC 5.5.1.18). Catalysed by lycopene epsilon-cyclase: 106328183.
(2) delta-Carotene <=> alpha-Carotene (R06962, EC 5.5.1.19). Catalysed by lycopene beta-cyclase: 106295141.
(3) alpha-Carotene => Zeinoxanthin. alpha-Carotene + 2 Reduced ferredoxin + H+ + Oxygen <=> Zeinoxanthin + 2 Oxidized ferredoxin + H2O (R07530, EC 1.14.15.24, 1.14.-.-). Catalysed by beta-carotene 3-hydroxylase: 106302033, 106316293, 106323808, 106324977; beta-ring hydroxylase: 106311963.
(4) Zeinoxanthin => Lutein. Zeinoxanthin + [Reduced NADPH---hemoprotein reductase] + Oxygen <=> Lutein + [Oxidized NADPH---hemoprotein reductase] + H2O (R07531, EC 1.14.14.158). Catalysed by carotenoid epsilon hydroxylase: 106300296.

Xanthophyll cycle (module M01046, complete in this genome):
(1) Violaxanthin => Antheraxanthin. Violaxanthin + Ascorbate <=> Antheraxanthin + Dehydroascorbate + H2O (R07178, EC 1.23.5.1). Catalysed by violaxanthin de-epoxidase: 106295314.
(2) Antheraxanthin => Zeaxanthin. Antheraxanthin + Ascorbate <=> Zeaxanthin + Dehydroascorbate + H2O (R07179, EC 1.23.5.1). Catalysed by violaxanthin de-epoxidase: 106295314.
(3) Zeaxanthin => Antheraxanthin. Zeaxanthin + 2 Reduced ferredoxin + 2 H+ + Oxygen <=> Antheraxanthin + 2 Oxidized ferredoxin + H2O (R06946, EC 1.14.15.21). Catalysed by zeaxanthin epoxidase: 106306069, 106319391.
(4) Antheraxanthin => Violaxanthin. Antheraxanthin + 2 Reduced ferredoxin + 2 H+ + Oxygen <=> Violaxanthin + 2 Oxidized ferredoxin + H2O (R06947, EC 1.14.15.21). Catalysed by zeaxanthin epoxidase: 106306069, 106319391.

Zeaxanthin biosynthesis, lycopene => beta-carotene => zeaxanthin (module M01045, complete in this genome):
(1) Lycopene <=> gamma-Carotene (R05341, EC 5.5.1.19). Catalysed by lycopene beta-cyclase: 106295141.
(2) gamma-Carotene <=> beta-Carotene (R03824, EC 5.5.1.19). Catalysed by lycopene beta-cyclase: 106295141.
(3) beta-Carotene => beta-Cryptoxanthin. beta-Carotene + 2 Reduced ferredoxin + H+ + Oxygen <=> beta-Cryptoxanthin + 2 Oxidized ferredoxin + H2O (R07558, EC 1.14.15.24, 1.14.-.-). Catalysed by beta-carotene 3-hydroxylase: 106302033, 106316293, 106323808, 106324977; beta-ring hydroxylase: 106311963.
(4) beta-Cryptoxanthin => Zeaxanthin. beta-Cryptoxanthin + 2 Reduced ferredoxin + H+ + Oxygen <=> Zeaxanthin + 2 Oxidized ferredoxin + H2O (R07559, EC 1.14.15.24, 1.14.-.-). Catalysed by beta-carotene 3-hydroxylase: 106302033, 106316293, 106323808, 106324977; beta-ring hydroxylase: 106311963.

Further reactions:
  Canthaxanthin => Phoenicoxanthin. Canthaxanthin + 2 Reduced ferredoxin + H+ + Oxygen <=> Phoenicoxanthin + 2 Oxidized ferredoxin + H2O (R07568, EC 1.14.15.24). Catalysed by beta-carotene 3-hydroxylase: 106302033, 106316293, 106323808, 106324977.
  Phoenicoxanthin => Astaxanthin. Phoenicoxanthin + 2 Reduced ferredoxin + H+ + Oxygen <=> Astaxanthin + 2 Oxidized ferredoxin + H2O (R07572, EC 1.14.15.24). Catalysed by beta-carotene 3-hydroxylase: 106302033, 106316293, 106323808, 106324977.
  Prephytoene diphosphate => 15-cis-Phytoene. Prephytoene diphosphate <=> all-trans-Phytoene + Diphosphate (R07270, EC 2.5.1.32). Catalysed by 15-cis-phytoene synthase: 106319404, 106327868, 106328862.
  15-cis-Phytoene => all-trans-Phytofluene. all-trans-Phytoene + Acceptor <=> all-trans-Phytofluene + Reduced acceptor (R04786, EC 1.3.5.5). Catalysed by 15-cis-phytoene desaturase: 106336235, 106342038.
  all-trans-Neurosporene <=> beta-Zeacarotene (R04801, EC 5.5.1.19). Catalysed by lycopene beta-cyclase: 106295141.
  beta-Zeacarotene <=> 7,8-Dihydro-beta-carotene (R07856, EC 5.5.1.19). Catalysed by lycopene beta-cyclase: 106295141.
  Abscisate => 8'-Hydroxyabscisate. Abscisate + [Reduced NADPH---hemoprotein reductase] + Oxygen <=> 8'-Hydroxyabscisate + [Oxidized NADPH---hemoprotein reductase] + H2O (R07202, EC 1.14.14.137). Catalysed by (+)-abscisic acid 8'-hydroxylase: 106292604, 106301431, 106304342, 106319075, 106322586, 106332542, 106336684, 106337621, 106344046.
  delta-Carotene <=> epsilon-Carotene (R07840, EC 5.5.1.18). Catalysed by lycopene epsilon-cyclase: 106328183.
  alpha-Carotene => alpha-Cryptoxanthin. alpha-Carotene + [Reduced NADPH---hemoprotein reductase] + Oxygen <=> alpha-Cryptoxanthin + [Oxidized NADPH---hemoprotein reductase] + H2O (R07850, EC 1.14.14.158). Catalysed by carotenoid epsilon hydroxylase: 106300296.
  alpha-Cryptoxanthin => Lutein. alpha-Cryptoxanthin + 2 Reduced ferredoxin + H+ + Oxygen <=> Lutein + 2 Oxidized ferredoxin + H2O (R07851, EC 1.14.15.24). Catalysed by beta-carotene 3-hydroxylase: 106302033, 106316293, 106323808, 106324977.
  beta-Carotene <=> 9-cis-beta-Carotene (R10282, EC 5.2.1.14). Catalysed by beta-carotene isomerase: 106308323.
  9-cis-beta-Carotene => 9-cis-10'-Apo-beta-carotenal. 9-cis-beta-Carotene + Oxygen <=> 9-cis-10'-Apo-beta-carotenal + beta-Ionone (R10557, EC 1.13.11.68). Catalysed by 9-cis-beta-carotene 9',10'-cleaving dioxygenase: 106341369.
  9-cis-10'-Apo-beta-carotenal => Carlactone. 9-cis-10'-Apo-beta-carotenal + 2 Oxygen <=> Carlactone + (2E,4E,6E)-7-Hydroxy-4-methylhepta-2,4,6-trienal (R10558, EC 1.13.11.69). Catalysed by carlactone synthase / all-trans-10'-apo-beta-carotenal 13,14-cleaving dioxygenase: 106297618, 106329062.
  Carlactone <=> (11R)-Carlactonoic acid (R13560). Catalysed by carlactone C-19 oxidase: 106336115.
  (11R)-Carlactonoic acid => (11R)-Methyl carlactonoate. (11R)-Carlactonoic acid + S-Adenosyl-L-methionine <=> (11R)-Methyl carlactonoate + S-Adenosyl-L-homocysteine (R13561, EC 2.1.1.-). Catalysed by carlactonoate methyltransferase: 106303948, 106313342, 106331293.
  Echinenone => 3'-Hydroxyechinenone. Echinenone + 2 Reduced ferredoxin + H+ + Oxygen <=> 3'-Hydroxyechinenone + 2 Oxidized ferredoxin + H2O (R07561, EC 1.14.15.24). Catalysed by beta-carotene 3-hydroxylase: 106302033, 106316293, 106323808, 106324977.
  3'-Hydroxyechinenone => Adonixanthin. 3'-Hydroxyechinenone + 2 Reduced ferredoxin + H+ + Oxygen <=> Adonixanthin + 2 Oxidized ferredoxin + H2O (R07569, EC 1.14.15.24). Catalysed by beta-carotene 3-hydroxylase: 106302033, 106316293, 106323808, 106324977.
  Echinenone => 3-Hydroxyechinenone. Echinenone + 2 Reduced ferredoxin + H+ + Oxygen <=> 3-Hydroxyechinenone + 2 Oxidized ferredoxin + H2O (R07562, EC 1.14.15.24). Catalysed by beta-carotene 3-hydroxylase: 106302033, 106316293, 106323808, 106324977.
  3-Hydroxyechinenone => Adonixanthin. 3-Hydroxyechinenone + 2 Reduced ferredoxin + H+ + Oxygen <=> Adonixanthin + 2 Oxidized ferredoxin + H2O (R07570, EC 1.14.15.24). Catalysed by beta-carotene 3-hydroxylase: 106302033, 106316293, 106323808, 106324977.

Modules complete in this genome:
  Abscisic acid biosynthesis, plants, 9'-cis-neoxanthin/9-cis-violaxanthin => abscisic acid (M00372)
  Lycopene biosynthesis, geranylgeranyl-PP => lycopene (M00097)
  Lutein biosynthesis, plants, lycopene => lutein (M01040)
  Xanthophyll cycle (M01046)
  Zeaxanthin biosynthesis, lycopene => beta-carotene => zeaxanthin (M01045)
